A KEGG organism pathway
Organism: Pseudomonas sediminis (Prokaryotes > Bacteria > other Gammaproteobacteria > Pseudomonas)
Projected from a reference pathway through KEGG orthologs, so not all of it need apply to this organism.

Reactions
- Malonyl-CoA + Acyl-carrier protein => Malonyl-[acyl-carrier protein]. Malonyl-CoA + Acyl-carrier protein <=> CoA + Malonyl-[acyl-carrier protein] (R01626, EC 2.3.1.39). Catalysed by [acyl-carrier-protein] S-malonyltransferase: fabD (HNQ25_16300).
- Apo-[acyl-carrier protein] => Acyl-carrier protein. CoA + Apo-[acyl-carrier protein] <=> Adenosine 3',5'-bisphosphate + Acyl-carrier protein (R01625, EC 2.7.8.7). Catalysed by enterobactin synthetase component D / holo-[acyl-carrier protein] synthase: HNQ25_08975.

Other genes on the map
- HNQ25_14965: acyl carrier protein [K02078]
- acpP (HNQ25_16290): acyl carrier protein [K02078]
- HNQ25_21575: acyl carrier protein [K02078]
- HNQ25_21580: acyl carrier protein [K02078]
- HNQ25_21695: acyl carrier protein [K02078]

Name of this pathway: Mycolic acid biosynthesis - Pseudomonas sediminis
KEGG pathway psej00074
Class: Metabolism > Lipid metabolism

Mycolic acids are alpha-alkyl, beta-hydroxy long-chain fatty acids, which are essential components of the cell walls of mycobacteria and related bacteria such as Nocardia and Rhodococcus. The structures of mycolic acids are composed of a meromycolic chain and an alpha-branch. Functional groups and carbon chain lengths vary depending on the genus, species and strain levels of bacteria. Corynebacteria also synthesize mycolic acids, called corynomycolic acids, which are shorter and less modified than mycobacterial mycolic acids. In mycobacteria, the biosynthetic pathway starts with de novo synthesis and elongation of fatty acids by FAS I and FAS II, respectively. FAS II products undergo further elongation, desaturation and modification to produce meromycolic acids, while carboxylation of very-long-chain acyl-CoA further elongated by FAS I yields carboxyacyl-CoA (alpha-branch). Mycolic beta-ketoester formed by condensation of the activated meromycolic chain and the carboxylated acyl chain, upon reduction, leads to the mature mycolate, TMM (trehalose monomycolate). Mycolyltransferase (Ag85) then catalyzes the transfer of a mycolate from TMM to the cell wall arabinogalactan and to other TMMs to form mAGP and TDM (trehalose dimycolate), respectively.
